Phenazine biosynthesis - Curtobacterium citreum
KEGG pathway ccit00405
Organism: Curtobacterium citreum (Prokaryotes > Bacteria > Actinomycetota > Curtobacterium)
Genes are placed on KEGG's reference pathway by orthology. The organism may not use every step.
Class: Metabolism > Biosynthesis of other secondary metabolites

Reactions
(1R,10aS)-1,4,10,10a-Tetrahydrophenazine-1-carboxylate => (10aS)-10,10a-Dihydrophenazine-1-carboxylate. (1R,10aS)-1,4,10,10a-Tetrahydrophenazine-1-carboxylate + Oxygen <=> (10aS)-10,10a-Dihydrophenazine-1-carboxylate + Hydrogen peroxide (R11491, EC 1.10.3.16). Catalysed by dihydrophenazinedicarboxylate synthase: QPK07_15230.
Chorismate => Anthranilate. Chorismate + L-Glutamine <=> Anthranilate + Pyruvate + L-Glutamate (R00986, EC 4.1.3.27). Catalysed by anthranilate synthase component I: QPK07_09130.
(1R,6R)-1,4,5,5a,6,9-Hexahydrophenazine-1,6-dicarboxylate => (1R,10aS)-1,4,10,10a-Tetrahydrophenazine-1,6-dicarboxylate. (1R,6R)-1,4,5,5a,6,9-Hexahydrophenazine-1,6-dicarboxylate + Oxygen <=> (1R,10aS)-1,4,10,10a-Tetrahydrophenazine-1,6-dicarboxylate + Hydrogen peroxide (R11489, EC 1.10.3.16). Catalysed by dihydrophenazinedicarboxylate synthase: QPK07_15230.
(1R,10aS)-1,4,10,10a-Tetrahydrophenazine-1,6-dicarboxylate => (5aS)-5,5a-Dihydrophenazine-1,6-dicarboxylate. (1R,10aS)-1,4,10,10a-Tetrahydrophenazine-1,6-dicarboxylate + Oxygen <=> (5aS)-5,5a-Dihydrophenazine-1,6-dicarboxylate + Hydrogen peroxide (R11490, EC 1.10.3.16). Catalysed by dihydrophenazinedicarboxylate synthase: QPK07_15230.
(1R)-1,4,5,10-Tetrahydrophenazine-1-carboxylate => 5,10-Dihydrophenazine-1-carboxylate. (1R)-1,4,5,10-Tetrahydrophenazine-1-carboxylate + Oxygen <=> 5,10-Dihydrophenazine-1-carboxylate + Hydrogen peroxide (R11492, EC 1.10.3.16). Catalysed by dihydrophenazinedicarboxylate synthase: QPK07_15230.
